ABC transporters - Neodiprion lecontei (redheaded pine sawfly)
KEGG pathway nlo02010
Organism: Neodiprion lecontei (redheaded pine sawfly) (Eukaryotes > Animals > Insects > Hymenoptera)
The steps and any description are KEGG's general ones. This genome's genes are matched to them by orthology.
Class: Environmental Information Processing > Membrane transport

[Genes]
  Abca3 (107225703): phospholipid-transporting ATPase ABCA1 isoform X1 [K05643]
  107225707: retinal-specific phospholipid-transporting ATPase ABCA4 [K05643]
  107219503: cholesterol transporter ABCA5 isoform X3 [K05648]
  107221475: mitochondrial potassium channel ATP-binding subunit isoform X1 [K05655]
  107226980: ATP-binding cassette sub-family B member 10, mitochondrial [K05657]
  Mdr49 (107218639): multidrug resistance protein homolog 49 isoform X1 [K05658; EC 7.6.2.2]
  107228010: ATP-dependent translocase ABCB1-like [K05658; EC 7.6.2.2]
  107228031: ATP-dependent translocase ABCB1 [K05658; EC 7.6.2.2]
  Hmt-1 (107218390): ATP-binding cassette sub-family B member 6 [K05661]
  ABCB7 (107227971): iron-sulfur clusters transporter ABCB7, mitochondrial [K05662]
  MRP (107224179): multidrug resistance-associated protein 1 isoform X9 [K05665; EC 7.6.2.3]
  107220817: probable multidrug resistance-associated protein lethal(2)03659 isoform X1 [K05673]
  107225994: ATP-binding cassette sub-family C member 4 isoform X1 [K05673]
  107222787: probable multidrug resistance-associated protein lethal(2)03659 isoform X1 [K05673]
  107225997: ATP-binding cassette subfamily C member 4 isoform X1 [K05673]
  107225998: ATP-binding cassette sub-family C member 4 isoform X2 [K05673]
  107225999: ATP-binding cassette subfamily C member 4 [K05673]
  107226000: ATP-binding cassette subfamily C member 4 isoform X1 [K05673]
  107226015: ATP-binding cassette sub-family C member 4 isoform X1 [K05673]
  107226017: ATP-binding cassette sub-family C member 4 [K05673]
  Cftr (107217843): ATP-binding cassette sub-family C member 4 isoform X1 [K05673]
  124292605: probable multidrug resistance-associated protein lethal(2)03659 [K05673]
  107220813: ATP-binding cassette sub-family C member 4 isoform X1 [K05673]
  107225993: ATP-binding cassette sub-family C member 4-like isoform X1 [K05673]
  107226010: ATP-binding cassette sub-family C member 4 isoform X1 [K05673]
  107225990: ATP-binding cassette sub-family C member 4 [K05673]
  107225804: ATP-binding cassette sub-family C member 5 isoform X3 [K05668]
  107225820: ATP-binding cassette sub-family C member 5 isoform X1 [K05668]
  107219641: ATP-binding cassette sub-family C member 10 isoform X1 [K05674]
  107222978: ATP-binding cassette sub-family C member 12 isoform X1 [K05672]
  ABCD (107223462): ATP-binding cassette sub-family D member [K05676; EC 7.6.2.4]
  Pmp70 (107221557): ATP-binding cassette sub-family D member 3 [K05677; EC 7.6.2.4]
  107216826: ATP-binding cassette sub-family G member 1 [K05679]
  107226565: ATP-binding cassette sub-family G member 1 [K05679]
  Atet (107226568): ATP-binding cassette sub-family G member 4 [K05679]
  107226570: ATP-binding cassette sub-family G member 1 [K05679]
  107218860: ATP-binding cassette sub-family G member 4 [K05679]
  124294248: ATP-binding cassette sub-family G member 1-like [K05679]
  107216825: ATP-binding cassette subfamily G member 4 isoform X1 [K05680]
  107216830: ATP-binding cassette sub-family G member 4 isoform X1 [K05680]
  107216833: ATP-binding cassette subfamily G member 4-like [K05680]
  E23 (107223582): ABC transporter G family member 27 isoform X1 [K05681]
  107225658: ATP-binding cassette sub-family G member 5 [K05683]
  107225657: ATP-binding cassette sub-family G member 8 [K05684]
